A KEGG organism pathway
Organism: Kluyveromyces marxianus (Eukaryotes > Fungi > Ascomycetes > Saccharomycetes)
Genes are placed on KEGG's reference pathway by orthology. The organism may not use every step.

[Genes]
  DYN1 (KLMA_10343): dynein heavy chain [K10413]
  ro-4 (KLMA_10736): actin-like protein [K16575]
  MYO1 (KLMA_20088): myosin-1 [K10352]
  PAC11 (KLMA_20211): WD repeat-containing protein PAC11 [K10415]
  CAP2 (KLMA_20526): F-actin-capping protein subunit beta [K10365]
  CAP1 (KLMA_30065): F-actin-capping protein subunit alpha [K10364]
  MYO1 (KLMA_30106): myosin-1 [K10356]
  NIP100 (KLMA_30462): protein NIP100 [K04648]
  MYO2 (KLMA_50113): myosin-2 [K10357]
  KLMA_50383: dynactin subunit 5 [K10427]
  TPM2 (KLMA_60143): tropomyosin-2 [K17945]
  KIP2 (KLMA_70024): kinesin-like protein KIP2 [K11498]
  ACT (KLMA_70051): actin [K10355]
  TUB2 (KLMA_70056): tubulin beta chain [K07375]
  TUB4 (KLMA_70231): tubulin gamma chain [K10389]
  KLMA_70252: uncharacterized protein [K10426]
  TUB1 (KLMA_70260): tubulin alpha-1 chain [K07374]
  KAR3 (KLMA_70285): kinesin-like protein KAR3 [K10405; EC 5.6.1.4]
  CIN8 (KLMA_80031): kinesin-like protein CIN8 [K10398]

The pathway described above: Motor proteins - Kluyveromyces marxianus
KEGG pathway kmx04814
Class: Cellular Processes > Cell motility
